One subsystem of EMBL GEMs Bacillus niacini NBRC 15566, a genome-scale metabolic model of Bacillus niacini NBRC 15566: 3 reactions and 4 genes.
The model file names no subsystems; reactions are grouped by the subsystem or pathway that their identifiers have in BiGG, VMH, KEGG or MetaCyc, so a group may be only a fragment of its pathway.

reaction | equation | compartment | EC | gene rule | PMID
Fatty acid  CoA ligase  hexadecanoate | ATP + Coenzyme A + Hexadecanoate (n-C16:0) → AMP + Palmitoyl-CoA (n-C16:0CoA) + Diphosphate | cytosol | 6.2.1.3 | ACN6MT_RS11800 or WP_063251829.1 or WP_063253192.1 or WP_063254111.1 | -
Fatty acid  CoA ligase  hexadecenoate | ATP + Coenzyme A + Hexadecenoate (n-C16:1) → AMP + Hexadecenoyl-CoA (n-C16:1CoA) + Diphosphate | cytosol | - | ACN6MT_RS11800 or WP_063251829.1 or WP_063253192.1 | -
Fatty acid  CoA ligase  octadecenoate | ATP + Coenzyme A + Octadecenoate (n-C18:1) → AMP + Octadecenoyl-CoA (n-C18:1CoA) + Diphosphate | cytosol | - | ACN6MT_RS11800 or WP_063251829.1 or WP_063253192.1 | -

Subsystem: Fatty acid activation